Organism: Carica papaya
Source: MapMan bin assignment (PLAZA 5.0)

Genes assigned to this bin (1):
- Cpa.g.c27813

MapMan bin: External stimuli response > light > red/far red light > substrate adaptor of  phytochrome signalling SCF ubiquitin ligase (EID1)
Identifier: 26.1.1.4
Parent bin: External stimuli response > light > red/far red light
